A KEGG organism pathway
Organism: Francisella tularensis subsp. novicida U112 (Prokaryotes > Bacteria > other Gammaproteobacteria > Francisella)
The steps and any description are KEGG's general ones. This genome's genes are matched to them by orthology.

[Genes]
* dnaQ (AW25_1044): DNA polymerase III, epsilon subunit [K02342; EC 2.7.7.7]
* dnaE (AW25_1530): DNA polymerase III, alpha subunit [K02337; EC 2.7.7.7]
* dnaX (AW25_34): DNA polymerase III, subunit gamma and tau [K02343; EC 2.7.7.7]
* AW25_1478: hypothetical protein [K02341; EC 2.7.7.7]
* holA (AW25_27): DNA polymerase III, delta subunit [K02340; EC 2.7.7.7]
* AW25_1833: DNA polymerase III chi subunit, HolC family protein [K02339; EC 2.7.7.7]
* dnaN (AW25_200): DNA polymerase III, beta subunit [K02338; EC 2.7.7.7]
* dnaB (AW25_1064): replicative DNA helicase [K02314; EC 5.6.2.3]
* dnaG (AW25_1104): DNA primase [K02316; EC 2.7.7.101]
* ssb (AW25_76): single-stranded DNA-binding family protein [K03111]
* AW25_920: RNase H family protein [K03469; EC 3.1.26.4]
* AW25_713: ribonuclease HII family protein [K03470; EC 3.1.26.4]
* polA (AW25_393): DNA polymerase I [K02335; EC 2.7.7.7]
* ligA (AW25_653): DNA ligase, NAD-dependent [K01972; EC 6.5.1.2]

The pathway described above: DNA replication - Francisella tularensis subsp. novicida U112
KEGG pathway ftx03030
Class: Genetic Information Processing > Replication and repair
